UDP-N-acetyl-alpha-D-glucosamine biosynthesis in Actinomadura rudentiformis

Class: Nucleotide-sugar biosynthesis. Proteins placed by automatic annotation (unreviewed entries).

Sub-pathway: UDP-N-acetyl-alpha-D-glucosamine from N-acetyl-alpha-D-glucosamine 1-phosphate
Step 1 of 1: UDP-N-acetylglucosamine diphosphorylase (EC 2.7.7.23); glucosamine-1-phosphate N-acetyltransferase (EC 2.3.1.157). Genes: glmU (F8566_32455, A0A6H9YNE4)
  N-acetyl-alpha-D-glucosamine 1-phosphate + UTP + H(+) = UDP-N-acetyl-alpha-D-glucosamine + diphosphate [RHEA:13509]
  alpha-D-glucosamine 1-phosphate + acetyl-CoA = N-acetyl-alpha-D-glucosamine 1-phosphate + CoA + H(+) [RHEA:13725]
